MapMan bin: Protein homeostasis > ubiquitin-proteasome system > 26S proteasome > 20S core particle > beta-type components > component beta type-1
Species: Glycine max
Database: MapMan bin assignment (MapMan store resource 533)
Identifier: 19.2.5.1.2.1
Parent bin: Protein homeostasis > ubiquitin-proteasome system > 26S proteasome > 20S core particle > beta-type components

Genes assigned to this bin (2):
- LOC100305513 (uncharacterized LOC100305513)
- LOC100793551 (proteasome subunit beta type-6)
